sulfate activation for sulfonation

Organism: Ananas comosus
Source: PineappleCyc enzyme list, placed on PMN pathways by enzyme name (computationally predicted pathway/genome database)

Identifier: PWY-5340
Synonyms: sulfation pathway
Pathway class: Sulfur Compound Metabolism; Metabolite Activation
Evidence in the reference record: experimental

Summary (from the reference record of this pathway):
General Background The sulfonation of biological compounds (sulfoconjugation) is a fundamental metabolic process, in which a sulfate group is added to an oxygen moiety to form a sulfate ester bond. The sulfonation of biomolecules occurs widely and results in a dramatic change in the physicochemical property of the sulfonated compounds. Sulfonated macromolecules such as a glycosaminoglycan, heparin or a glucosinolate are involved in many important processes, such as cell adhesion, hemostasis, the viscoelastic properties of connective tissue, and plant defense mechanisms. The sulfonation of tyrosine residues has been established as a post-translational modification for many secretory and membrane proteins (see MONOMER-12487) and sulfated versions of lipids such as sphingolipids and galactoglycerolipids are found in the brain, peripheral nerves, and reproductive tissues of mammals. In addition, sulfoconjugation is important in the biotransformation of many low molecular weight compounds such as neurotransmitters and hormones, including catecholamines, iodothyronines, and steroids, and in the production of plant secondary metabolites, such as glucosinolates. Another role for sulfonation is the detoxification and removal of drugs and xenobiotics compounds [PMID 9668121]. About This Pathway In the course of sulfonation, inorganic sulfate must be activated prior to being transferred to an acceptor molecule [PMID 13851709]. In many organisms, including plants and mammals, 3'-phosphoadenylyl-sulfate (PAPS) is used as the universal sulfonate donor for all sulfotransferase reactions [PMID 13575436, 6107250]. The activation of inorganic sulfate to form PAPS is achieved by the concerted action of two enzymes. The first step is catalyzed by CPLX0-7428 (also known as ATP-sulfurylase) and involves the reaction of inorganic sulfate with ATP to form adenosine 5'-phosphosulfate (APS) and inorganic pyrophosphate (PPi). This enzyme has an unfavorable equilibrium (Keq ~ 10^-7 M) in the direction of APS formation, and it has been postulated that the reaction is driven by the hydrolysis of PPi by a ubiquitous inorganic pyrophosphatase [PMID 2821345]. In Escherichia coli K12 it was found that the enzymes couples the formation of APS to hydrolysis of GTP [PMID 8117661]. The second step is catalyzed by CPLX0-7428 and involves the reaction of APS with ATP to form PAPS and ADP. It should be mentioned that in plants most of the APS is used for biosynthesis of L-cysteine and L-methionine via the further reduction of APS to sulfide (see sulfate reduction II (assimilatory)). In mammals, however, all of the APS is converted to PAPS and used for sulfonation. In bacteria, fungi, yeast and plants the two enzymes are found as separate polypeptide chains. In mammals the enzymes are physically linked on a single bifunctional protein [PMID 8180221]. For an extensive list of sulfonation reactions using 3'-phosphoadenylyl-sulfate, please look at that compound's page.

Reaction steps:
1. H+ + sulfate + ATP => adenosine 5'-phosphosulfate + diphosphate (EC 2.7.7.4; SULFATE-ADENYLYLTRANS-RXN)
   enzyme: sulfate adenylyltransferase, encoded by Aco004235, Aco014040, Aco009679
2. adenosine 5'-phosphosulfate + ATP => H+ + 3'-phosphoadenylyl-sulfate + ADP (EC 2.7.1.25; ADENYLYLSULFKIN-RXN)
   enzyme: adenylyl-sulfate kinase, encoded by Aco022765, Aco012338, Aco003804

Genes (6): Aco004235, Aco014040, Aco009679, Aco022765, Aco012338, Aco003804
